A KEGG organism pathway
Organism: Massilia antarctica (Prokaryotes > Bacteria > Betaproteobacteria > Massilia)
Derived from the reference map by orthology, which does not show that the pathway is active here.

Reactions:
- UDP-N-acetyl-alpha-D-glucosamine => UDP-N-acetyl-3-(1-carboxyvinyl)-D-glucosamine. Phosphoenolpyruvate + UDP-N-acetyl-alpha-D-glucosamine <=> UDP-N-acetyl-3-(1-carboxyvinyl)-D-glucosamine + Orthophosphate (R00660, EC 2.5.1.7). Catalysed by UDP-N-acetylglucosamine 1-carboxyvinyltransferase: murA (IV454_06940).
- UDP-N-acetyl-3-(1-carboxyvinyl)-D-glucosamine => UDP-N-acetylmuramate. UDP-N-acetylmuramate + NAD+ <=> UDP-N-acetyl-3-(1-carboxyvinyl)-D-glucosamine + NADH + H+ (R03191, EC 1.3.1.98). Catalysed by UDP-N-acetylmuramate dehydrogenase: murB (IV454_17405).
- UDP-N-acetylmuramate => UDP-N-acetylmuramoyl-L-alanine. ATP + UDP-N-acetylmuramate + L-Alanine <=> ADP + Orthophosphate + UDP-N-acetylmuramoyl-L-alanine (R03193, EC 6.3.2.8). Catalysed by UDP-N-acetylmuramate--alanine ligase: IV454_13990.
- UDP-N-acetylmuramoyl-L-alanine => UDP-N-acetylmuramoyl-L-alanyl-D-glutamate. ATP + UDP-N-acetylmuramoyl-L-alanine + D-Glutamate <=> ADP + Orthophosphate + UDP-N-acetylmuramoyl-L-alanyl-D-glutamate (R02783, EC 6.3.2.9). Catalysed by UDP-N-acetylmuramoylalanine--D-glutamate ligase: IV454_13975.
- UDP-N-acetylmuramoyl-L-alanyl-gamma-D-glutamyl-L-lysine + D-Alanyl-D-alanine => UDPMurNAc(oyl-L-Ala-D-gamma-Glu-L-Lys-D-Ala-D-Ala). ATP + UDP-N-acetylmuramoyl-L-alanyl-gamma-D-glutamyl-L-lysine + D-Alanyl-D-alanine <=> ADP + Orthophosphate + UDPMurNAc(oyl-L-Ala-D-gamma-Glu-L-Lys-D-Ala-D-Ala) (R04573, EC 6.3.2.10). Catalysed by UDP-N-acetylmuramoyl-tripeptide--D-alanyl-D-alanine ligase: murF (IV454_13965).
- UDPMurNAc(oyl-L-Ala-D-gamma-Glu-L-Lys-D-Ala-D-Ala) + di-trans,poly-cis-Undecaprenyl phosphate => MurAc(oyl-L-Ala-D-gamma-Glu-L-Lys-D-Ala-D-Ala)-diphospho-undecaprenol. UDPMurNAc(oyl-L-Ala-D-gamma-Glu-L-Lys-D-Ala-D-Ala) + di-trans,poly-cis-Undecaprenyl phosphate <=> UMP + MurAc(oyl-L-Ala-D-gamma-Glu-L-Lys-D-Ala-D-Ala)-diphospho-undecaprenol (R05629, EC 2.7.8.13). Catalysed by phospho-N-acetylmuramoyl-pentapeptide-transferase: IV454_13970.
- MurAc(oyl-L-Ala-D-gamma-Glu-L-Lys-D-Ala-D-Ala)-diphospho-undecaprenol => Undecaprenyl-diphospho-N-acetylmuramoyl-(N-acetylglucosamine)-L-alanyl-gamma-D-glutamyl-L-lysyl-D-alanyl-D-alanine. MurAc(oyl-L-Ala-D-gamma-Glu-L-Lys-D-Ala-D-Ala)-diphospho-undecaprenol + UDP-N-acetyl-alpha-D-glucosamine <=> Undecaprenyl-diphospho-N-acetylmuramoyl-(N-acetylglucosamine)-L-alanyl-gamma-D-glutamyl-L-lysyl-D-alanyl-D-alanine + UDP (R05662, EC 2.4.1.227). Catalysed by UDP-N-acetylglucosamine--N-acetylmuramyl-(pentapeptide) pyrophosphoryl-undecaprenol N-acetylglucosamine transferase: murG (IV454_13985).
- UDP-N-acetylmuramoyl-L-alanyl-D-glutamate => UDP-N-acetylmuramoyl-L-alanyl-gamma-D-glutamyl-meso-2,6-diaminopimelate. ATP + UDP-N-acetylmuramoyl-L-alanyl-D-glutamate + meso-2,6-Diaminoheptanedioate <=> ADP + Orthophosphate + UDP-N-acetylmuramoyl-L-alanyl-gamma-D-glutamyl-meso-2,6-diaminopimelate (R02788, EC 6.3.2.13). Catalysed by UDP-N-acetylmuramoyl-L-alanyl-D-glutamate--2,6-diaminopimelate ligase: IV454_13960.
- UDP-N-acetylmuramoyl-L-alanyl-gamma-D-glutamyl-meso-2,6-diaminopimelate + D-Alanyl-D-alanine => UDP-N-acetylmuramoyl-L-alanyl-D-glutamyl-6-carboxy-L-lysyl-D-alanyl-D-alanine. ATP + UDP-N-acetylmuramoyl-L-alanyl-gamma-D-glutamyl-meso-2,6-diaminopimelate + D-Alanyl-D-alanine <=> ADP + Orthophosphate + UDP-N-acetylmuramoyl-L-alanyl-D-glutamyl-6-carboxy-L-lysyl-D-alanyl-D-alanine (R04617, EC 6.3.2.10). Catalysed by UDP-N-acetylmuramoyl-tripeptide--D-alanyl-D-alanine ligase: murF.
- UDP-N-acetylmuramoyl-L-alanyl-D-glutamyl-6-carboxy-L-lysyl-D-alanyl-D-alanine + di-trans,poly-cis-Undecaprenyl phosphate => Undecaprenyl-diphospho-N-acetylmuramoyl-L-alanyl-D-glutamyl-meso-2,6-diaminopimeloyl-D-alanyl-D-alanine. UDP-N-acetylmuramoyl-L-alanyl-D-glutamyl-6-carboxy-L-lysyl-D-alanyl-D-alanine + di-trans,poly-cis-Undecaprenyl phosphate <=> UMP + Undecaprenyl-diphospho-N-acetylmuramoyl-L-alanyl-D-glutamyl-meso-2,6-diaminopimeloyl-D-alanyl-D-alanine (R05630, EC 2.7.8.13). Catalysed by phospho-N-acetylmuramoyl-pentapeptide-transferase: IV454_13970.
- Undecaprenyl-diphospho-N-acetylmuramoyl-L-alanyl-D-glutamyl-meso-2,6-diaminopimeloyl-D-alanyl-D-alanine => Undecaprenyl-diphospho-N-acetylmuramoyl-(N-acetylglucosamine)-L-alanyl-D-glutamyl-meso-2,6-diaminopimeloyl-D-alanyl-D-alanine. Undecaprenyl-diphospho-N-acetylmuramoyl-L-alanyl-D-glutamyl-meso-2,6-diaminopimeloyl-D-alanyl-D-alanine + UDP-N-acetyl-alpha-D-glucosamine <=> Undecaprenyl-diphospho-N-acetylmuramoyl-(N-acetylglucosamine)-L-alanyl-D-glutamyl-meso-2,6-diaminopimeloyl-D-alanyl-D-alanine + UDP (R05032, EC 2.4.1.227). Catalysed by UDP-N-acetylglucosamine--N-acetylmuramyl-(pentapeptide) pyrophosphoryl-undecaprenol N-acetylglucosamine transferase: murG.
- UDP-N-acetyl-3-(1-carboxyvinyl)-D-glucosamine => UDP-N-acetylmuramate. UDP-N-acetylmuramate + NADP+ <=> UDP-N-acetyl-3-(1-carboxyvinyl)-D-glucosamine + NADPH + H+ (R03192, EC 1.3.1.98). Catalysed by UDP-N-acetylmuramate dehydrogenase: murB.
- D-Alanine <=> D-Alanyl-D-alanine. ATP + 2 D-Alanine <=> ADP + Orthophosphate + D-Alanyl-D-alanine (R01150, EC 6.3.2.4). Catalysed by D-alanine-D-alanine ligase: IV454_13995.
- trans,trans-Farnesyl diphosphate => di-trans,poly-cis-Undecaprenyl diphosphate. trans,trans-Farnesyl diphosphate + 8 Isopentenyl diphosphate <=> di-trans,poly-cis-Undecaprenyl diphosphate + 8 Diphosphate (R06447, EC 2.5.1.31). Catalysed by undecaprenyl diphosphate synthase: uppS (IV454_26785).
- di-trans,poly-cis-Undecaprenyl diphosphate => di-trans,poly-cis-Undecaprenyl phosphate. di-trans,poly-cis-Undecaprenyl diphosphate + H2O <=> di-trans,poly-cis-Undecaprenyl phosphate + Orthophosphate (R05627, EC 3.6.1.27). Catalysed by undecaprenyl-diphosphatase: IV454_05060.

Other genes on the map:
- mtgA (IV454_03155): monofunctional biosynthetic peptidoglycan transglycosylase [K03814; EC 2.4.99.28]
- IV454_10625: penicillin-binding protein 1A [K05366; EC 2.4.99.28, 3.4.16.4]
- IV454_22385: PBP1A family penicillin-binding protein [K05366; EC 2.4.99.28, 3.4.16.4]
- IV454_27685: transglycosylase domain-containing protein [K05366; EC 2.4.99.28, 3.4.16.4]
- pbpC (IV454_17675): penicillin-binding protein 1C [K05367; EC 2.4.99.28]
- ftsW (IV454_13980): putative lipid II flippase FtsW [K03588; EC 2.4.99.28]
- rodA (IV454_12885): rod shape-determining protein RodA [K05837; EC 2.4.99.28]
- mrdA (IV454_12880): penicillin-binding protein 2 [K05515; EC 3.4.16.4]
- IV454_13955: penicillin-binding protein 2 [K03587; EC 3.4.16.4]
- IV454_06075: D-alanyl-D-alanine carboxypeptidase [K07258; EC 3.4.16.4]
- dacB (IV454_07195): D-alanyl-D-alanine carboxypeptidase/D-alanyl-D-alanine-endopeptidase [K07259; EC 3.4.16.4, 3.4.21.-]

The pathway described above: Peptidoglycan biosynthesis - Massilia antarctica
KEGG pathway manc00550
Class: Metabolism > Glycan biosynthesis and metabolism
